A KEGG organism pathway
Organism: Acidovorax radicis (Prokaryotes > Bacteria > Betaproteobacteria > Acidovorax)
The steps and any description are KEGG's general ones. This genome's genes are matched to them by orthology.

Interactions and regulation (reference wiring, genes placed by orthology)
* Key: -> activation, -| inhibition, => induced expression, =| repressed expression, --- binding, -+- dissociation, ..> indirect effect, -/- lost interaction, ... state change.
* KI609_12635 [iscS] -> KI609_16995 [TST]
* KI609_12635 [iscS] -> KI609_17085 [tusA]
* moaD --- KI609_05230 [moeB]
* moaD -> KI609_07505 [MOCS2B]
* KI609_12635 [iscS] -> KI609_05230 [moeB]

Genes
* KI609_12635: IscS subfamily cysteine desulfurase [K04487; EC 2.8.1.7]
* KI609_16995: sulfurtransferase [K01011; EC 2.8.1.1, 2.8.1.2]
* KI609_17085: sulfurtransferase TusA family protein [K04085; EC 2.8.1.-]
* mnmA (KI609_22370): tRNA 2-thiouridine(34) synthase MnmA [K00566; EC 2.8.1.13]
* KI609_07505: molybdenum cofactor biosynthesis protein MoaE [K03635; EC 2.8.1.12]
* moaA (KI609_14300): GTP 3',8-cyclase MoaA [K03639; EC 4.1.99.22]
* moaD (KI609_07480): molybdopterin converting factor subunit 1 [K03636]
* KI609_05230: HesA/MoeB/ThiF family protein [K21029; EC 2.7.7.80]
* moaC (KI609_21955): cyclic pyranopterin monophosphate synthase MoaC [K03637; EC 4.6.1.17]
* mog (KI609_16455): molybdopterin adenylyltransferase [K03831; EC 2.7.7.75]
* thiS (KI609_13780): sulfur carrier protein ThiS [K03154]

The pathway described above: Sulfur relay system - Acidovorax radicis
KEGG pathway arad04122
Class: Genetic Information Processing > Folding, sorting and degradation
